A KEGG organism pathway
Organism: Stutzerimonas balearica (Prokaryotes > Bacteria > other Gammaproteobacteria > Stutzerimonas)
Derived from the reference map by orthology, which does not show that the pathway is active here.

[Interactions and regulation (reference wiring, genes placed by orthology)]
  CL52_03745 [qseC]/CL52_06430 [qseC] activates CL52_03750 [qseB]/CL52_06435 [qseB] by phosphorylation.
  CL52_03750 [qseB]/CL52_06435 [qseB] represses expression of CL52_09780 [fusR].
  CL52_02900 [crp] induces expression of CL52_20240 [zur].

[Genes]
  CL52_03395: RNA-binding protein Hfq [K03666]
  CL52_02880: anthranilate synthase component I [K01657; EC 4.1.3.27]
  CL52_02885: anthranilate synthase component II [K01658; EC 4.1.3.27]
  CL52_08525: phospho-2-dehydro-3-deoxyheptonate aldolase [K01626; EC 2.5.1.54]
  CL52_06610: phospho-2-dehydro-3-deoxyheptonate aldolase [K01626; EC 2.5.1.54]
  CL52_12135: phospho-2-dehydro-3-deoxyheptonate aldolase [K01626; EC 2.5.1.54]
  CL52_03745: histidine kinase [K07645; EC 2.7.13.3]
  CL52_06430: histidine kinase [K07645; EC 2.7.13.3]
  CL52_03750: XRE family transcriptional regulator [K07666]
  CL52_06435: transcriptional regulator [K07666]
  CL52_09780: LuxR family transcriptional regulator [K20264]
  CL52_01930: ABC transporter permease [K01999]
  CL52_14540: leucine ABC transporter substrate-binding protein [K01999]
  CL52_09450: branched-chain amino acid ABC transporter substrate-binding protein [K01999]
  CL52_15325: branched-chain amino acid ABC transporter substrate-binding protein [K01999]
  CL52_01915: ABC transporter permease [K01997]
  CL52_14545: branched-chain amino acid transporter permease subunit LivH [K01997]
  CL52_01910: ABC transporter permease [K01998]
  livM (CL52_14550): leucine/isoleucine/valine transporter permease subunit [K01998]
  CL52_01925: amino acid ABC transporter ATP-binding protein [K01995]
  livG (CL52_14555): leucine/isoleucine/valine transporter ATP-binding subunit [K01995]
  CL52_01920: histidinol dehydrogenase [K01996]
  CL52_14560: ABC transporter ATP-binding protein [K01996]
  CL52_14405: long-chain fatty acid--CoA ligase [K01897; EC 6.2.1.3]
  CL52_14410: long-chain fatty acid--CoA ligase [K01897; EC 6.2.1.3]
  CL52_03770: long-chain acyl-CoA synthetase [K01897; EC 6.2.1.3]
  CL52_02900: cyclic AMP receptor protein [K10914]
  CL52_20240: Fur family transcriptional regulator [K09823]
  CL52_17395: GTP cyclohydrolase [K01497; EC 3.5.4.25]
  CL52_17435: diaminohydroxyphosphoribosylaminopyrimidine deaminase [K11752; EC 3.5.4.26, 1.1.1.193]
  CL52_04185: membrane protein [K09936]
  CL52_18920: multidrug transporter [K18139]
  CL52_03260: membrane protein [K18139]
  CL52_19350: ABC transporter substrate-binding protein [K02035]
  CL52_20625: membrane protein insertase [K03217]
  CL52_17755: preprotein translocase subunit SecE [K03073]
  CL52_04480: preprotein translocase subunit SecG [K03075]
  secY (CL52_17590): preprotein translocase subunit SecY [K03076]
  CL52_05970: preprotein translocase subunit YajC [K03210]
  secA (CL52_05220): preprotein translocase subunit SecA [K03070; EC 7.4.2.8]
  CL52_19165: cell division protein FtsY [K03110]
  CL52_01190: preprotein translocase subunit SecB [K03071]
  CL52_15445: RNA-binding protein [K03106; EC 3.6.5.4]

This pathway is Quorum sensing - Stutzerimonas balearica.
KEGG pathway pbm02024
Class: Cellular Processes > Cellular community - prokaryotes
